One subsystem of Hypericibacter-adhaerens (paromita98/RECONSTRUCTION-OF-GENOME-SCALE-METABOLIC-MODEL), a genome-scale metabolic model of Hypericibacter adhaerens: 3 reactions.

1. Dimethylallyl-diphosphate:isopentenyl-diphosphate, EC 2.5.1.1
   Isopentenyldiphosphate + DMAPP ⇌ PPi + H+ + Geranyldiphosphate  (cytosol)

2. Geranyl-diphosphate:isopentenyl-diphosphate geranyltrans-transferase, EC 2.5.1.10
   Isopentenyldiphosphate + Geranyldiphosphate → PPi + H+ + Farnesyldiphosphate  (cytosol)

3. trans,trans-Farnesyl-diphosphate:isopentenyl-diphosphate farnesyltranstransferase, EC 2.5.1.29
   Farnesyldiphosphate + Isopentenyldiphosphate → PPi + H+ + Geranylgeranyl diphosphate  (cytosol)

Subsystem: stellatic acid biosynthesis